Organism: Asparagus officinalis
Source: MapMan bin assignment (PLAZA 5.0)

Small component SAE1 (3):
evm.TU.AsparagusV1_02.1093.V1.1, evm.TU.AsparagusV1_04.2687.V1.1, evm.TU.AsparagusV1_06.447.V1.1

Large component SAE2 (1):
evm.TU.AsparagusV1_07.1814.V1.1

MapMan bin: Protein homeostasis > ubiquitin-proteasome system > ubiquitin-fold protein conjugation > SUMO conjugation (sumoylation) > SUMO activating E1 heterodimer
Identifier: 19.2.2.2.2
Parent bin: Protein homeostasis > ubiquitin-proteasome system > ubiquitin-fold protein conjugation > SUMO conjugation (sumoylation)
Child terms with annotated genes: Protein homeostasis > ubiquitin-proteasome system > ubiquitin-fold protein conjugation > SUMO conjugation (sumoylation) > SUMO activating E1 heterodimer > small component SAE1 (3); Protein homeostasis > ubiquitin-proteasome system > ubiquitin-fold protein conjugation > SUMO conjugation (sumoylation) > SUMO activating E1 heterodimer > large component SAE2 (1)
